Pathway: Viral life cycle - HIV-1 - Rhodococcus gordoniae
KEGG pathway rgor03250
Organism: Rhodococcus gordoniae (Prokaryotes > Bacteria > Actinomycetota > Rhodococcus)
Projected from a reference pathway through KEGG orthologs, so not all of it need apply to this organism.
Class: Genetic Information Processing > Information processing in viruses

[Genes]
  NMQ04_00145: peptidylprolyl isomerase [K03767; EC 5.2.1.8]
